A KEGG organism pathway
Organism: Yinghuangia sp. ASG 101 (Prokaryotes > Bacteria > Actinomycetota > Yinghuangia)
Projected from a reference pathway through KEGG orthologs, so not all of it need apply to this organism.

Reaction sequence 1
(1) L-Aspartate => 4-Phospho-L-aspartate. ATP + L-Aspartate <=> ADP + 4-Phospho-L-aspartate (R00480, EC 2.7.2.4). Catalysed by aspartate kinase: LO772_18995.
(2) 4-Phospho-L-aspartate => L-Aspartate 4-semialdehyde. L-Aspartate 4-semialdehyde + Orthophosphate + NADP+ <=> 4-Phospho-L-aspartate + NADPH + H+ (R02291, EC 1.2.1.11). Catalysed by aspartate-semialdehyde dehydrogenase: LO772_19000.
(3) L-Aspartate 4-semialdehyde <=> L-Homoserine. L-Homoserine + NAD+ <=> L-Aspartate 4-semialdehyde + NADH + H+ (R01773, EC 1.1.1.3). Catalysed by homoserine dehydrogenase: LO772_12165. Alternatively: L-Homoserine + NADP+ <=> L-Aspartate 4-semialdehyde + NADPH + H+ (R01775, EC 1.1.1.3). Catalysed by homoserine dehydrogenase: LO772_12165.
(4) L-Homoserine => O-Phospho-L-homoserine. ATP + L-Homoserine <=> ADP + O-Phospho-L-homoserine (R01771, EC 2.7.1.39). Catalysed by homoserine kinase: thrB (LO772_12155).
(5) O-Phospho-L-homoserine => L-Threonine. O-Phospho-L-homoserine + H2O <=> L-Threonine + Orthophosphate (R01466, EC 4.2.3.1). Catalysed by threonine synthase: thrC (LO772_12160), thrC (LO772_15390).

Reaction sequence 2
(1) L-Aspartate => 4-Phospho-L-aspartate. Reaction R00480 (LO772_18995), as in step 1 of reaction sequence 1.
(2) 4-Phospho-L-aspartate => L-Aspartate 4-semialdehyde. Reaction R02291 (LO772_19000), as in step 2 of reaction sequence 1.
(3) L-Aspartate 4-semialdehyde => L-2,4-Diaminobutanoate. L-Glutamate + L-Aspartate 4-semialdehyde <=> 2-Oxoglutarate + L-2,4-Diaminobutanoate (R06977, EC 2.6.1.76). Catalysed by diaminobutyrate-2-oxoglutarate transaminase: LO772_10100, ectB (LO772_19060).
(4) L-2,4-Diaminobutanoate => N(gamma)-Acetyldiaminobutyrate. L-2,4-Diaminobutanoate + Acetyl-CoA <=> N(gamma)-Acetyldiaminobutyrate + CoA (R06978, EC 2.3.1.178). Catalysed by L-2,4-diaminobutyric acid acetyltransferase: ectA (LO772_19055).
(5) N(gamma)-Acetyldiaminobutyrate => Ectoine. N(gamma)-Acetyldiaminobutyrate <=> H2O + Ectoine (R06979, EC 4.2.1.108). Catalysed by L-ectoine synthase: LO772_19065.

Reaction sequence 3
(1) 3-Phospho-D-glycerate <=> 3-Phosphonooxypyruvate. 3-Phospho-D-glycerate + NAD+ <=> 3-Phosphonooxypyruvate + NADH + H+ (R01513, EC 1.1.1.95). Catalysed by D-3-phosphoglycerate dehydrogenase / 2-oxoglutarate reductase: serA (LO772_11545).
(2) 3-Phosphonooxypyruvate <=> O-Phospho-L-serine. O-Phospho-L-serine + 2-Oxoglutarate <=> 3-Phosphonooxypyruvate + L-Glutamate (R04173, EC 2.6.1.52). Catalysed by phosphoserine aminotransferase: serC (LO772_15175).
(3) O-Phospho-L-serine => L-Serine. O-Phospho-L-serine + H2O <=> L-Serine + Orthophosphate (R00582, EC 3.1.3.3). Catalysed by phosphoserine phosphatase: serB (LO772_25520).

Reaction sequence 4
(1) Glycine + Lipoylprotein <=> [Protein]-S8-aminomethyldihydrolipoyllysine + CO2 (R03425, EC 1.4.4.2). Catalysed by glycine cleavage system P protein (glycine dehydrogenase): gcvP (LO772_28755).
(2) [Protein]-S8-aminomethyldihydrolipoyllysine + Tetrahydrofolate <=> Dihydrolipoylprotein + 5,10-Methylenetetrahydrofolate + Ammonia (R04125, EC 2.1.2.10). Catalysed by glycine cleavage system T protein (aminomethyltransferase): gcvT (LO772_11735).
(3) Dihydrolipoylprotein => Lipoylprotein. Dihydrolipoylprotein + NAD+ <=> Lipoylprotein + NADH + H+ (R03815, EC 1.8.1.4). Catalysed by dihydrolipoyl dehydrogenase: lpdA (LO772_24100), lpdA (LO772_28200).
(4) From the substrate of step 2: Glycine + Tetrahydrofolate => Ammonia + 5,10-Methylenetetrahydrofolate. Glycine + Tetrahydrofolate + NAD+ <=> 5,10-Methylenetetrahydrofolate + Ammonia + CO2 + NADH + H+ (R01221, EC 1.4.1.27). Catalysed by glycine cleavage system P protein (glycine dehydrogenase): gcvP; dihydrolipoyl dehydrogenase: lpdA; glycine cleavage system T protein (aminomethyltransferase): gcvT; glycine cleavage system H protein: gcvH (LO772_02895), gcvH (LO772_11740), gcvH (LO772_28700).

Reaction sequence 5
(1) L-Serine + L-Homocysteine => L-Cystathionine. L-Serine + L-Homocysteine <=> L-Cystathionine + H2O (R01290, EC 4.2.1.22). Catalysed by cystathionine beta-synthase: LO772_20680.
(2) L-Cystathionine <=> L-Cysteine. L-Cystathionine + H2O <=> L-Cysteine + Ammonia + 2-Oxobutanoate (R01001, EC 4.4.1.1). Catalysed by cystathionine gamma-lyase: LO772_18165.

Reaction sequence 6 (genes listed for only part of it)
(1) Betaine => N,N-Dimethylglycine. Reaction R13016. No gene is listed for this step.
(2) N,N-Dimethylglycine => Sarcosine. Reaction R01564 or R01565 or R13028. No gene is listed for this step.
(3) Sarcosine => Glycine. Sarcosine + H2O + Oxygen <=> Glycine + Formaldehyde + Hydrogen peroxide (R00610, EC 1.5.3.1). Catalysed by sarcosine oxidase: solA (LO772_01890).
(4) Glycine <=> L-Serine. 5,10-Methylenetetrahydrofolate + Glycine + H2O <=> Tetrahydrofolate + L-Serine (R00945, EC 2.1.2.1). Catalysed by glycine hydroxymethyltransferase: LO772_11745, LO772_12120.
(5) L-Serine => Pyruvate. L-Serine <=> Pyruvate + Ammonia (R00220, EC 4.3.1.19). Catalysed by threonine dehydratase: LO772_05780, ilvA (LO772_20800), LO772_34370.

Further reactions
  Betaine aldehyde => Betaine. Betaine aldehyde + NAD+ + H2O <=> Betaine + NADH + 2 H+ (R02565, EC 1.2.1.8). Catalysed by betaine-aldehyde dehydrogenase: LO772_23645.
  Betaine aldehyde => Betaine. Betaine aldehyde + NADP+ + H2O <=> Betaine + NADPH + 2 H+ (R02566, EC 1.2.1.8). Catalysed by betaine-aldehyde dehydrogenase: LO772_23645.
  Ectoine => 5-Hydroxyectoine. Ectoine + 2-Oxoglutarate + Oxygen <=> 5-Hydroxyectoine + Succinate + CO2 (R08050, EC 1.14.11.55). Catalysed by ectoine hydroxylase: thpD (LO772_19070).
  L-Threonine <=> Glycine. L-Threonine <=> Glycine + Acetaldehyde (R00751, EC 4.1.2.48). Catalysed by threonine aldolase: LO772_24370, LO772_29330.
  Aminoacetone => Methylglyoxal. Aminoacetone + H2O + Oxygen <=> Methylglyoxal + Ammonia + Hydrogen peroxide (R02529, EC 1.4.3.4). Catalysed by monoamine oxidase: LO772_03250, LO772_16730.
  Glycine <=> L-Allothreonine. L-Allothreonine <=> Glycine + Acetaldehyde (R06171, EC 4.1.2.48). Catalysed by threonine aldolase: LO772_24370, LO772_29330.
  L-Threonine => 2-Oxobutanoate. L-Threonine <=> 2-Oxobutanoate + Ammonia (R00996, EC 4.3.1.19). Catalysed by threonine dehydratase: LO772_05780, ilvA, LO772_34370.
  L-Serine => L-Cysteine. L-Serine + Hydrogen sulfide <=> L-Cysteine + H2O (R00891, EC 4.2.1.22). Catalysed by cystathionine beta-synthase: LO772_20680.
  L-Serine => Phosphatidylserine. CDP-diacylglycerol + L-Serine <=> CMP + Phosphatidylserine (R01800, EC 2.7.8.8). Catalysed by CDP-diacylglycerol---serine O-phosphatidyltransferase: pssA (LO772_26220).
  L-Serine => L-Tryptophan. L-Serine + Indoleglycerol phosphate <=> L-Tryptophan + D-Glyceraldehyde 3-phosphate + H2O (R02722, EC 4.2.1.20). Catalysed by tryptophan synthase alpha chain: trpA (LO772_24910), LO772_32560; tryptophan synthase beta chain: trpB (LO772_24905).
  D-Glycerate => 2-Phospho-D-glycerate. D-Glycerate + ATP <=> 2-Phospho-D-glycerate + ADP (R08572, EC 2.7.1.165). Catalysed by glycerate 2-kinase: LO772_30970, LO772_32245.
  2-Phospho-D-glycerate <=> 3-Phospho-D-glycerate (R01518, EC 5.4.2.11). Catalysed by 2,3-bisphosphoglycerate-dependent phosphoglycerate mutase: LO772_15735.

Name of this pathway: Glycine, serine and threonine metabolism - Yinghuangia sp. ASG 101
KEGG pathway yia00260
Class: Metabolism > Amino acid metabolism

Serine is derived from 3-phospho-D-glycerate, an intermediate of glycolysis, and glycine is derived from serine. Threonine is an essential amino acid, which animals cannot synthesize. In bacteria and plants, threonine is derived from aspartate.

Modules complete in this genome
  Serine biosynthesis, glycerate-3P => serine (M00020)
  Ectoine biosynthesis, aspartate => ectoine (M00033)
  Cysteine biosynthesis, homocysteine + serine => cysteine (M00338)
  Threonine biosynthesis, aspartate => homoserine => threonine (M00018)
  Glycine cleavage system (M00621)
